Murein Biosynthesis in Leptospira alstonii GWTS 1
Subsystem of EMBL GEMs Leptospira alstonii GWTS 1, a genome-scale metabolic model of Leptospira alstonii GWTS 1. It holds 10 reactions and 9 genes.
The model file names no subsystems; reactions are grouped by the subsystem or pathway that their identifiers have in BiGG, VMH, KEGG or MetaCyc, so a group may be only a fragment of its pathway.

- N-Acetyl-D-mannosamine + H2O + Phosphoenolpyruvate -> N-Acetylneuraminate + Phosphate in the cytosol. N-Acetylneuraminate pyruvate-lyase (EC 2.5.1.56), encoded by WP_069606912.1.
- H2O + Two linked disacharide pentapeptide and tripeptide murein units (uncrosslinked, middle of chain) -> D-Alanine + Two linked disacharide tetrapeptide and tripeptide murein units (uncrosslinked, middle of chain) in the periplasm. Murein D,D-carboxypeptidase (murein5p3p) (periplasm) (EC 3.4.16.4), no gene assigned.
- 2 Undecaprenyl-diphospho-N-acetylmuramoyl-(N-acetylglucosamine)-L-ala-D-glu-meso-2,6-diaminopimeloyl-D-ala-D-ala [cytosol] -> 2 H+ [cytosol] + 2 Undecaprenyl diphosphate [cytosol] + Two linked disacharide pentapeptide murein units (uncrosslinked, middle of chain) [periplasm]. Murein polymerizing transglycosylase, encoded by WP_069605928.1 or WP_069606058.1 or WP_069606113.1 or WP_069607272.1 or WP_069608315.1 or WP_069609141.1 or (WP_069607005.1 and WP_069608315.1).
- Two linked disacharide pentapeptide murein units (uncrosslinked, middle of chain) -> D-Alanine + Two disacharide linked murein units, pentapeptide crosslinked tetrapeptide (A2pm->D-ala) (middle of chain) in the periplasm. Murein crosslinking transpeptidase 1A:(A2pm->D-ala) (periplasm), encoded by WP_069605928.1 or WP_069606113.1 or WP_069607994.1 or WP_069608315.1.
- H2O + Two disacharide linked murein units, pentapeptide crosslinked tetrapeptide (A2pm->D-ala) (middle of chain) -> D-Alanine + Two disacharide linked murein units, tetrapeptide corsslinked tetrapeptide (A2pm->D-ala) (middle of chain) in the periplasm. Murein D,D-carboxypeptidase (murein5px4p) (periplasm) (EC 3.4.16.4), no gene assigned.
- Two linked disacharide pentapeptide murein units (uncrosslinked, middle of chain) -> D-Alanyl-D-alanine + Two disacharide linked murein units, pentapeptide corsslinked tripeptide (A2pm->A2pm) (middle of chain) in the periplasm. Murein crosslinking transpeptidase 1B:(A2pm->A2pm) (periplasm), encoded by WP_069605928.1 or WP_069606113.1 or WP_069607994.1 or WP_069608315.1.
- H2O + Two disacharide linked murein units, pentapeptide corsslinked tripeptide (A2pm->A2pm) (middle of chain) -> D-Alanyl-D-alanine + Two disacharide linked murein units, tripeptide crosslinked tripeptide (A2pm->A2pm) (middle of chain) in the periplasm. Murein L,D-carboxypeptidase (murein5px3p) (periplasm) (EC 3.4.17.13), no gene assigned.
- Undecaprenyl-diphospho-N-acetylmuramoyl-(N-acetylglucosamine)-L-ala-D-glu-meso-2,6-diaminopimeloyl-D-ala-D-ala [cytosol] + Two linked disacharide pentapeptide murein units (uncrosslinked, middle of chain) [periplasm] -> H+ [cytosol] + Undecaprenyl diphosphate [cytosol] + Three linked disacharide pentapeptide murein units (uncrosslinked, middle of chain) [periplasm]. Murein polymerizing transglycosylase 2 (three linked units), encoded by WP_069605928.1 or WP_069606113.1 or WP_069607272.1 or WP_069608315.1 or (WP_069607005.1 and WP_069608315.1).
- Three linked disacharide pentapeptide murein units (uncrosslinked, middle of chain) -> 2 D-Alanine + Three disacharide linked murein units (pentapeptide crosslinked tetrapeptide (A2pm->D-ala) tetrapeptide corsslinked tetrapeptide (A2pm->D-ala)) (middle of chain) in the periplasm. Murein crosslinking transpeptidase 1A:(A2pm->D-ala) (periplasm), encoded by WP_069605928.1 or WP_069606113.1 or WP_069607994.1 or WP_069608315.1.
- H2O + Three disacharide linked murein units (pentapeptide crosslinked tetrapeptide (A2pm->D-ala) tetrapeptide corsslinked tetrapeptide (A2pm->D-ala)) (middle of chain) -> D-Alanine + Three disacharide linked murein units (tetrapeptide crosslinked tetrapeptide (A2pm->D-ala) & tetrapeptide corsslinked tetrapeptide (A2pm->D-ala)) (middle of chain) in the periplasm. Murein D,D-carboxypeptidase (murein5px4px4p) (periplasm) (EC 3.4.16.4), no gene assigned.

Genes: WP_069606912.1, WP_069605928.1, WP_069606113.1, WP_069607994.1, WP_069608315.1, WP_069606058.1, WP_069607272.1, WP_069609141.1, WP_069607005.1